# Arginine and proline metabolism - Mannheimia glucosida
KEGG pathway mglu00330
Organism: Mannheimia glucosida (Prokaryotes > Bacteria > other Gammaproteobacteria > Mannheimia)
Derived from the reference map by orthology, which does not show that the pathway is active here.
Only part of this genome's gene assignments is listed here.
Class: Metabolism > Amino acid metabolism

## Proline biosynthesis, glutamate => proline (module M00015, partly present)
(1) L-Glutamate => L-Glutamyl 5-phosphate. ATP + L-Glutamate <=> ADP + L-Glutamyl 5-phosphate (R00239, EC 2.7.2.11). Catalysed by glutamate 5-kinase: proB (ACJ7Z2_06640).
(2) L-Glutamyl 5-phosphate => L-Glutamate 5-semialdehyde. L-Glutamate 5-semialdehyde + Orthophosphate + NADP+ <=> L-Glutamyl 5-phosphate + NADPH + H+ (R03313, EC 1.2.1.41). Catalysed by glutamate-5-semialdehyde dehydrogenase: proA (ACJ7Z2_01070).
(3) L-Glutamate 5-semialdehyde <=> (S)-1-Pyrroline-5-carboxylate. L-Glutamate 5-semialdehyde <=> (S)-1-Pyrroline-5-carboxylate + H2O (R03314). Non-enzymatic.
(4) (S)-1-Pyrroline-5-carboxylate <=> L-Proline. Reaction R01251.
